pyruvate decarboxylation to acetyl CoA

Organism: Pseudomonas fluorescens SBW25
Source: PFLU216595Cyc 22.5 (computationally predicted pathway/genome database)

Identifier: PYRUVDEHYD-PWY
Synonyms: pyruvate dehydrogenase complex; acetyl-CoA biosynthesis I (pyruvate dehydrogenase complex)
Pathway class: Acetyl-CoA Biosynthesis; Carboxylate Degradation
Linked pathways: acetyl-CoA -> TCA cycle; pyruvate -> Glycolysis
Evidence: computational

Steps:
1. coenzyme A + a [pyruvate dehydrogenase E2 protein] N6-S-acetyldihydrolipoyl-L-lysine => acetyl-CoA + a [pyruvate dehydrogenase E2 protein] N6-dihydrolipoyl-L-lysine (EC 2.3.1.12; RXN0-1133)
   enzyme: dihydrolipoyllysine-residue acetyltransferase, encoded by aceF (PFLU_RS02270)
   follows step 3
2. a [pyruvate dehydrogenase E2 protein] N6-dihydrolipoyl-L-lysine + NAD+ => a [pyruvate dehydrogenase E2 protein] N6-lipoyl-L-lysine + NADH + H+ (EC 1.8.1.4; RXN0-1132)
   enzyme: dihydrolipoyl dehydrogenase, encoded by lpdA (PFLU_RS19370), lpdA (PFLU_RS08965)
3. pyruvate + a [pyruvate dehydrogenase E2 protein] N6-lipoyl-L-lysine + H+ => a [pyruvate dehydrogenase E2 protein] N6-S-acetyldihydrolipoyl-L-lysine + CO2 (EC 1.2.4.1; RXN0-1134)
   enzyme: pyruvate dehydrogenase (acetyl-transferring), homodimeric type, encoded by aceE (PFLU_RS19125), aceE (PFLU_RS02275)

Genes (3): aceF, lpdA, aceE
